L-leucine biosynthesis in Algoriphagus aquimarinus

Class: Amino-acid biosynthesis. Proteins placed by automatic annotation (unreviewed entries).

Sub-pathway: L-leucine from 3-methyl-2-oxobutanoate
Step 1 of 4: 2-isopropylmalate synthase (EC 2.3.3.13). Genes: leuA (SAMN04489723_11295, A0A1I1BC30)
  3-methyl-2-oxobutanoate + acetyl-CoA + H2O = (2S)-2-isopropylmalate + CoA + H(+) [RHEA:21524]
Step 2 of 4: 3-isopropylmalate dehydratase (EC 4.2.1.33). Genes: leuC (SAMN04489723_11296, A0A1I1BGR3), leuD (SAMN04489723_11297, A0A1I1BHH8)
  (2R,3S)-3-isopropylmalate = (2S)-2-isopropylmalate [RHEA:32287]
Step 3 of 4: 3-isopropylmalate dehydrogenase (EC 1.1.1.85). Genes: leuB (SAMN04489723_11299, A0A1I1BC96)
  (2R,3S)-3-isopropylmalate + NAD(+) = 4-methyl-2-oxopentanoate + CO2 + NADH [RHEA:32271]
Step 4 of 4: branched-chain-amino-acid transaminase (EC 2.6.1.42). Genes: SAMN04489723_1172 (A0A1I1BSM2)
  L-leucine + 2-oxoglutarate = 4-methyl-2-oxopentanoate + L-glutamate [RHEA:18321]
  L-valine + 2-oxoglutarate = 3-methyl-2-oxobutanoate + L-glutamate [RHEA:24813]
  L-isoleucine + 2-oxoglutarate = (S)-3-methyl-2-oxopentanoate + L-glutamate [RHEA:24801]
